Guanine degradation in Fonsecaea nubica

Class: Purine metabolism. Proteins placed by automatic annotation (unreviewed entries).

Sub-pathway: xanthine from guanine
Step 1 of 1: guanine deaminase (EC 3.5.4.3). Genes: AYO20_11021 (A0A178BZY9)
  guanine + H2O + H(+) = xanthine + NH4(+) [RHEA:14665]
